# Basal cell carcinoma - Dasypus novemcinctus (nine-banded armadillo)
KEGG pathway dnm05217
Organism: Dasypus novemcinctus (nine-banded armadillo) (Eukaryotes > Animals > Mammals > other Eutheria)
Genes are placed on KEGG's reference pathway by orthology. The organism may not use every step.
Class: Human Diseases > Cancer: specific types

[Interactions and regulation (reference wiring, genes placed by orthology)]
  SHH inhibits PTCH1.
  TP53 has lost its interaction with CDKN1A, GADD45A/GADD45G/GADD45B, BAX, BAK1, DDB2 and POLK.
  SMO activates SUFU.
  SUFU has lost its interaction with GLI1/GLI2/GLI3.
  GLI1/GLI2/GLI3 induces expression of BMP2/BMP4, HHIP, GLI1, PTCH1/PTCH2 and WNT2 group (WNT2, WNT2B, WNT3, WNT3A, WNT4, WNT5A, WNT5B, WNT6, WNT7A, WNT8A, WNT8B, WNT9A, WNT9B, WNT10B, WNT10A, WNT11, WNT16, WNT1).
  WNT2 group activates FZD2 group (FZD2, FZD3, FZD4, FZD8, FZD5, FZD6, FZD7, FZD1, FZD10, FZD9).
  FZD2 group activates DVL1/DVL3/DVL2.
  DVL1/DVL3/DVL2 inhibits GSK3B.
  GSK3B inhibits CTNNB1.
  CTNNB1 activates TCF7 group (TCF7, TCF7L1, TCF7L2, LEF1).
  KIF7 binds SUFU.

[Genes]
  WNT2 (101432213): protein Wnt-2 precursor [K00182]
  WNT2B (101436827): protein Wnt-2b [K00182]
  WNT3 (101416017): proto-oncogene Wnt-3 [K00312]
  WNT3A (101447314): protein Wnt-3a [K00312]
  WNT4 (101425823): protein Wnt-4 [K00408]
  WNT5A (101413304): protein Wnt-5a isoform X1 [K00444]
  WNT5B (101441152): protein Wnt-5b [K00444]
  WNT6 (101415471): protein Wnt-6 [K00445]
  WNT7A (101428728): wingless-type MMTV integration site family, member 7 [K00572]
  WNT8A (101419396): protein Wnt-8a [K00714]
  WNT8B (101427420): protein Wnt-8b [K00714]
  WNT9A (101412391): LOW QUALITY PROTEIN: protein Wnt-9a [K01064]
  WNT9B (101444123): protein Wnt-9b [K01064]
  WNT10B (101430685): protein Wnt-10b isoform X2 [K01357]
  WNT10A (101435527): protein Wnt-10a [K01357]
  WNT11 (101443001): protein Wnt-11 isoform X3 [K01384]
  WNT16 (101415111): protein Wnt-16 [K01558]
  APC2 (101412070): adenomatous polyposis coli protein 2 [K02085]
  APC (101415427): adenomatous polyposis coli protein [K02085]
  CTNNB1 (101418767): catenin beta-1 [K02105]
  AXIN1 (101411463): axin-1 [K02157]
  BAX (101432154): apoptosis regulator BAX [K02159]
  FZD2 (101443748): LOW QUALITY PROTEIN: frizzled-2 [K02235]
  FZD3 (101417966): frizzled-3 [K02329]
  DVL1 (101411225): segment polarity protein dishevelled homolog DVL-1 [K02353]
  DVL3 (101435196): segment polarity protein dishevelled homolog DVL-3 isoform X1 [K02353]
  DVL2 (101439692): LOW QUALITY PROTEIN: segment polarity protein dishevelled homolog DVL-2 [K02353]
  FZD4 (101431024): LOW QUALITY PROTEIN: frizzled-4 [K02354]
  FZD8 (101434005): LOW QUALITY PROTEIN: frizzled-8 [K02375]
  FZD5 (101436426): frizzled-5 [K02375]
  FZD6 (101426088): frizzled-6 [K02376]
  FZD7 (101422116): frizzled-7 [K02432]
  FZD1 (101426543): frizzled-1 [K02432]
  TCF7 (101411457): LOW QUALITY PROTEIN: transcription factor 7 [K02620]
  FZD10 (101429184): frizzled-10 [K02842]
  FZD9 (101437790): frizzled-9 [K02842]
  GSK3B (101417330): glycogen synthase kinase-3 beta isoform X1 [K03083; EC 2.7.11.26]
  WNT1 (101431125): proto-oncogene Wnt-1 [K03209]
  POLK (101423502): DNA polymerase kappa isoform X1 [K03511; EC 2.7.7.7]
  AXIN2 (101412476): axin-2 isoform X1 [K04385]
  GADD45A (101418819): growth arrest and DNA damage-inducible protein GADD45 alpha [K04402]
  GADD45G (101439228): growth arrest and DNA damage-inducible protein GADD45 gamma [K04402]
  GADD45B (101447415): growth arrest and DNA damage-inducible protein GADD45 beta [K04402]
  TP53 (101416069): cellular tumor antigen p53 [K04451]
  TCF7L1 (101417902): transcription factor 7-like 1 [K04490]
  TCF7L2 (101433286): LOW QUALITY PROTEIN: transcription factor 7-like 2 [K04491]
  LEF1 (101428006): lymphoid enhancer-binding factor 1 isoform X2 [K04492]
  BMP4 (101420561): bone morphogenetic protein 4 isoform X1 [K04662]
  PTCH1 (101422669): patched 1 [K06225]
  SMO (101433754): smoothened [K06226]
  SUFU (101445472): suppressor of fused homolog isoform X3 [K06229]
  GLI3 (101429691): transcriptional activator GLI3 isoform X4 [K06230]
  HHIP (101435137): hedgehog-interacting protein isoform X1 [K06231]
  CDKN1A (101423941): cyclin-dependent kinase inhibitor 1 [K06625]
  DDB2 (101412187): LOW QUALITY PROTEIN: DNA damage-binding protein 2 [K10140]
  PTCH2 (101438590): patched 2 [K11101]
  SHH (101438572): sonic hedgehog protein [K11988]
  BAK1 (101426878): bcl-2 homologous antagonist/killer [K14021]
  GLI1 (101427908): zinc finger protein GLI1 [K16797]
  GLI2 (101411525): zinc finger protein GLI2 [K16798]
  KIF7 (101426069): kinesin-like protein KIF7 [K18806]
  BMP2 (101423691): bone morphogenetic protein 2 [K21283]
